# Carbon fixation pathways in prokaryotes - Calditerrivibrio nitroreducens
KEGG pathway cni00720
Organism: Calditerrivibrio nitroreducens (Prokaryotes > Bacteria > Deferribacterota > Calditerrivibrio)
The steps and any description are KEGG's general ones. This genome's genes are matched to them by orthology.
Class: Metabolism > Energy metabolism

[Reactions]
- Fumarate <=> (S)-Malate. (S)-Malate <=> Fumarate + H2O (R01082, EC 4.2.1.2). Catalysed by fumarate hydratase, class I: Calni_0987; fumarate hydratase, class II: Calni_0380.
- Acetyl-CoA => Pyruvate. 2 Reduced ferredoxin + Acetyl-CoA + CO2 + 2 H+ <=> 2 Oxidized ferredoxin + Pyruvate + CoA (R01196, EC 1.2.7.1). Catalysed by pyruvate-ferredoxin/flavodoxin oxidoreductase: Calni_0900.
- Acetyl-CoA => Pyruvate. Pyruvate + CoA + Oxidized flavodoxin <=> Acetyl-CoA + CO2 + Reduced flavodoxin (R10866, EC 1.2.8.1). Catalysed by pyruvate-ferredoxin/flavodoxin oxidoreductase: Calni_0900.
- Pyruvate => Phosphoenolpyruvate. ATP + Pyruvate + Orthophosphate <=> AMP + Phosphoenolpyruvate + Diphosphate (R00206, EC 2.7.9.1). Catalysed by pyruvate, orthophosphate dikinase: Calni_2058.
- Pyruvate => Oxaloacetate. ATP + Pyruvate + HCO3- <=> ADP + Orthophosphate + Oxaloacetate (R00344, EC 6.4.1.1). Catalysed by pyruvate carboxylase: Calni_0495.
- Oxaloacetate => (S)-Malate. (S)-Malate + NAD+ <=> Oxaloacetate + NADH + H+ (R00342, EC 1.1.1.37). Catalysed by malate dehydrogenase: Calni_0463.

[Other genes on the map]
- Calni_1264: succinate dehydrogenase subunit
- Calni_1263: succinate dehydrogenase subunit
- Calni_1266: succinate dehydrogenase subunit

[Modules complete in this genome]
- Phosphate acetyltransferase-acetate kinase pathway, acetyl-CoA => acetate (M00579)
